Hydrogen sulfide biosynthesis in Emcibacter nanhaiensis

Class: Sulfur metabolism. Proteins placed by automatic annotation (unreviewed entries).

Sub-pathway: sulfite from sulfate
Step 1 of 3: sulfate adenylyltransferase (EC 2.7.7.4). Genes: cysD (FIV46_05950, A0A501PNK7)
  sulfate + ATP + H(+) = adenosine 5'-phosphosulfate + diphosphate [RHEA:18133]
Step 1 of 3: sulfate adenylyltransferase (EC 2.7.7.4); adenylyl-sulfate kinase (EC 2.7.1.25). Genes: cysN (FIV46_05955, A0A501PMS3)
  sulfate + ATP + H(+) = adenosine 5'-phosphosulfate + diphosphate [RHEA:18133]
  adenosine 5'-phosphosulfate + ATP = 3'-phosphoadenylyl sulfate + ADP + H(+) [RHEA:24152]
